Carbohydrate-active enzymes of one genome, by CAZy family (locus or protein name [GenBank protein]).
Glycoside Hydrolases (GH) in 28 proteins; GlycosylTransferases (GT) in 50 proteins; Polysaccharide Lyases (PL) in 1 proteins; Carbohydrate Esterases (CE) in 12 proteins; Auxiliary Activitys (AA) in 2 proteins; Carbohydrate-Binding Modules (CBM) in 14 proteins

GH4
  DJ45_604 [AIK53228.1]
GH8
  DJ45_3261 (Csn45) [AIK50157.1]
GH13
  DJ45_1782 (MalL) [AIK52941.1]
  DJ45_4716 [AIK54619.1]
  DJ45_5512 (GsJ) [AIK50926.1]
  DJ45_2434 (AmyS) [AIK50765.1]
  DJ45_5231 (TreC) [AIK52415.1]
GH18
  DJ45_2148 [AIK50043.1]
  DJ45_2497 (fragment) [AIK49674.1]
GH18+CBM2
  DJ45_5498 (Chia1) [AIK54832.1]
GH18+GT2+CE4
  DJ45_2498 (fragment) [AIK53012.1]
GH23
  DJ45_4198 [AIK54079.1]
GH25
  DJ45_5397 [AIK53093.1]
  DJ45_2479 [AIK53336.1]
  DJ45_3134 [AIK51099.1]
GH32
  DJ45_5087 [AIK54871.1]
GH73
  DJ45_4092 [AIK54450.1]
GH113
  DJ45_2646 [AIK52990.1]
GH126
  DJ45_590 [AIK52011.1]
GH170
  DJ45_5019 [AIK51428.1]
  DJ45_5053 [AIK52074.1]
  DJ45_5047 [AIK51206.1]
GHnc
  DJ45_3944 [AIK53856.1]
GT1
  DJ45_3294 [AIK54753.1]
  DJ45_3833 [AIK52342.1]
GT2
  DJ45_4666 [AIK54280.1]
  DJ45_368 [AIK50307.1]
  DJ45_3646 [AIK50187.1]
  DJ45_5618 (fragment) [AIK51719.1]
  DJ45_4204 (probable fragment) [AIK51508.1]
  DJ45_4288 [AIK53736.1]
  DJ45_4210 (probable fragment) [AIK53891.1]
  DJ45_4662 [AIK52516.1]
  DJ45_571 (fragment) [AIK53375.1]
  DJ45_2494 (fragment) [AIK53426.1]
  DJ45_375 (fragment) [AIK53957.1]
GT2+GT2
  DJ45_5376 [AIK52596.1]
  DJ45_2926 [AIK50424.1]
  DJ45_2931 [AIK52997.1]
  DJ45_2928 [AIK53305.1]
  DJ45_2405 [AIK54600.1]
  DJ45_5380 [AIK51646.1]
GT4
  DJ45_4343 (BshA) [AIK52018.1]
  DJ45_533 (fragment) [AIK52565.1]
  DJ45_4287 [AIK52571.1]
  DJ45_530 [AIK52277.1]
  DJ45_382 [AIK52327.1]
  DJ45_529 [AIK52008.1]
  DJ45_1035 [AIK53479.1]
  DJ45_5617 [AIK52363.1]
  DJ45_535 (fragment) [AIK53088.1]
GT4+GT4
  DJ45_534 (fragment) [AIK52926.1]
GT5
  DJ45_930 (GlgA) [AIK53437.1]
GT26
  DJ45_3074 [AIK54306.1]
  DJ45_383 [AIK54640.1]
GT28
  DJ45_1548 (MurG) [AIK49901.1]
  DJ45_5373 (UgtP) [AIK53089.1]
  DJ45_1959 (MurG) [AIK53800.1]
GT35
  DJ45_931 (GlgP) [AIK53074.1]
GT51
  DJ45_3582 [AIK53963.1]
  DJ45_5323 [AIK52414.1]
  DJ45_4797 [AIK53774.1]
  DJ45_4329 [AIK51589.1]
  DJ45_4424 [AIK51476.1]
  DJ45_431 [AIK52664.1]
GT119
  DJ45_1958 (FtsW) [AIK54529.1]
  DJ45_1850 [AIK50683.1]
  DJ45_1639 [AIK50967.1]
  DJ45_4667 [AIK50305.1]
GT121
  DJ45_4289 [AIK51948.1]
GTnc
  DJ45_4206 [AIK53894.1]
  DJ45_2409 (fragment) [AIK52558.1]
PLnc
  DJ45_536 [AIK51727.1]
CE4
  DJ45_609 [AIK54161.1]
  DJ45_3006 [AIK49729.1]
  DJ45_5458 (PdaA) [AIK52042.1]
  DJ45_148 (PdaB) [AIK52179.1]
  DJ45_3952 [AIK50231.1]
  DJ45_2315 (PdaB) [AIK51225.1]
  DJ45_3939 [AIK52418.1]
  DJ45_2063 [AIK53401.1]
  DJ45_4073 (fragment) [AIK53132.1]
CE9
  DJ45_1740 (NagA) [AIK53639.1]
CE14
  DJ45_4344 (Bshb1) [AIK50614.1]
AA10
  DJ45_3113 (CbP) [AIK54907.1]
AA10+CBM5
  DJ45_3145 [AIK51501.1]
CBM34+GH13
  DJ45_1783 (NplT) [AIK53594.1]
CBM41+CBM48+GH13
  DJ45_3208 (PulA) [AIK49537.1]
CBM48+GH13
  DJ45_927 (GlgB) [AIK54890.1]
CBM50
  DJ45_4392 [AIK53245.1]
  DJ45_4399 [AIK53495.1]
  DJ45_1375 (SafA) [AIK51447.1]
CBM50+CBM50
  DJ45_2112 [AIK54865.1]
CBM50+CBM50+GH18
  DJ45_2325 [AIK53603.1]
CBM68+CBM48+GH13
  DJ45_1093 (PulA) [AIK54303.1]
CBM92
  DJ45_2681 [AIK54549.1]

Name of this entry: Bacillus anthracis delta Sterne.